# Novobiocin biosynthesis - Corallococcus macrosporus HW-1
KEGG pathway mfu00401
Organism: Corallococcus macrosporus HW-1 (Prokaryotes > Bacteria > Myxococcota > Corallococcus)
The steps and any description are KEGG's general ones. This genome's genes are matched to them by orthology.
Class: Metabolism > Biosynthesis of other secondary metabolites

Reactions
  L-Tyrosine <=> 3-(4-Hydroxyphenyl)pyruvate. L-Tyrosine + 2-Oxoglutarate <=> 3-(4-Hydroxyphenyl)pyruvate + L-Glutamate (R00734, EC 2.6.1.1, 2.6.1.9). Catalysed by aspartate aminotransferase: LILAB_06190, LILAB_24705; histidinol-phosphate aminotransferase: LILAB_28305, LILAB_29280.
